# Predicted complex ABCC10-ANO1-AREL1-CYP4F11 and others
Organism: Homo sapiens
Complex Portal accession: CPX-16470

Components:
1. AREL1 (Apoptosis-resistant E3 ubiquitin protein ligase 1, UniProt O15033)
2. DHRS3 (Short-chain dehydrogenase/reductase 3, UniProt O75911)
3. IL18RAP (Interleukin-18 receptor accessory protein, UniProt O95256)
4. HMGCR (3-hydroxy-3-methylglutaryl-coenzyme A reductase, UniProt P04035)
5. PIGA (Phosphatidylinositol N-acetylglucosaminyltransferase subunit A, UniProt P37287)
6. PIGP (Phosphatidylinositol N-acetylglucosaminyltransferase subunit P, UniProt P57054)
7. ENTREP3 (Protein ENTREP3, UniProt P81408)
8. KCNH2 (Voltage-gated inwardly rectifying potassium channel KCNH2, UniProt Q12809)
9. PIGH (Phosphatidylinositol N-acetylglucosaminyltransferase subunit H, UniProt Q14442)
10. ABCC10 (ATP-binding cassette sub-family C member 10, UniProt Q5T3U5)
11. ANO1 (Anoctamin-1, UniProt Q5XXA6)
12. SLC4A11 (Solute carrier family 4 member 11, UniProt Q8NBS3)
13. PIGQ (Phosphatidylinositol N-acetylglucosaminyltransferase subunit Q, UniProt Q9BRB3)
14. CYP4F11 (Cytochrome P450 4F11, UniProt Q9HBI6)

hu.MAP: huMAP3_03146.1
Evidence: machine learning method evidence used in automatic assertion (ECO:0008004)